# Coenzyme metabolism > iron-sulfur cluster assembly machinery > plastidial SUF system

Organism: Lactuca sativa
Source: MapMan bin assignment (PLAZA 5.0)

Coenzyme metabolism > iron-sulfur cluster assembly machinery > plastidial SUF system > assembly phase (8):
Lsat_1_v5_gn_1_112501, Lsat_1_v5_gn_1_128700, Lsat_1_v5_gn_3_16601, Lsat_1_v5_gn_3_30360, Lsat_1_v5_gn_4_79240, Lsat_1_v5_gn_7_116481, Lsat_1_v5_gn_8_11321, Lsat_1_v5_gn_9_89180

Coenzyme metabolism > iron-sulfur cluster assembly machinery > plastidial SUF system > transfer phase (8):
- Lsat_1_v5_gn_2_66720
- Lsat_1_v5_gn_7_53861
- Lsat_1_v5_gn_5_39360
- Lsat_1_v5_gn_8_93401
- Lsat_1_v5_gn_7_76401
- Lsat_1_v5_gn_9_48000
- Lsat_1_v5_gn_9_118621
- Lsat_1_v5_gn_8_76661

Identifier: 7.11.1
Parent bin: Coenzyme metabolism > iron-sulfur cluster assembly machinery
Child terms with annotated genes: Coenzyme metabolism > iron-sulfur cluster assembly machinery > plastidial SUF system > assembly phase (8); Coenzyme metabolism > iron-sulfur cluster assembly machinery > plastidial SUF system > transfer phase (8)
